Regulatory network of nutrient accumulation

Organism: Cannabis sativa subsp. indica
Source: Plant Reactome R-CSK-9626305

Inferred computationally, by protein orthology, from the curated rice pathway; names of forms and residue numbers follow that pathway's proteins.

Parent pathway: Seed development
Contains the pathways:
- Starch biosynthesis

Steps (the source gives no order; links and order are inferred where one step's product is used by another):

Step 1: Physical interaction of GPA3 with VPS9A
Inputs: PK04591.1 [trans-Golgi network membrane] + PK09466.1 [cytosol]
Outputs: GPA3-VPS9a complex [trans-Golgi network membrane]
Where:
  GPA3-VPS9a complex = complex of PK04591.1, PK09466.1
Leads to: step 2, step 3

Step 2: Conversion of Rab5a:GDP into Rab5a:GTP
Inputs: Rab5a:GDP [Golgi-associated vesicle] + GTP [cytosol]
Outputs: Rab5a:GTP [Golgi-associated vesicle] + GDP [cytosol]
Positive regulators: GPA3-VPS9a complex [trans-Golgi network membrane]
Where:
  Rab5a:GDP = complex of Homologues of Rab5a, GDP
  Homologues of Rab5a = any of PK11395.1, PK01427.1
  Rab5a:GTP = complex of Homologues of Rab5a, GTP
Leads to: step 3

Step 3: Physical interaction of GPA3 with Rab5a via VPS9a
Inputs: GPA3-VPS9a complex [trans-Golgi network membrane] + Rab5a:GTP [Golgi-associated vesicle]
Outputs: GPA3-VPS9a-Rab5a:GTP [Golgi-associated vesicle]
Where:
  GPA3-VPS9a-Rab5a:GTP = complex of GPA3-VPS9a complex, Rab5a:GTP

Step 4: Synthesis of highly branched alpha-glucan
Inputs: a 1,4-alpha-D-glucan
Outputs: a 1,4-alpha-D-glucan
Location: plastid stroma
Catalyst: PK09382.1, 1,4-alpha-glucan branching enzyme activity (EC 2.4.1.18)
Where:
  a 1,4-alpha-D-glucan = (1->4)-alpha-D-glucan
Leads to: step 7, step 5

Step 5: Synthesis of amylose
Inputs: ADP-alpha-D-glucose + a 1,4-alpha-D-glucan
Outputs: ADP + amylose
Location: plastid stroma
Catalyst: Homologues of WAXY, alpha-1,4-glucan glucosyltransferase (NDP-glucose donor) activity (EC 2.4.1.242)
Where:
  ADP-alpha-D-glucose = ADP alpha-D-glucoside
  Homologues of WAXY = any of PK11686.1, PK02590.1
Leads to: step 6

Step 6: Conversion of amylose to amylopectin
Inputs: amylose
Outputs: amylopectin
Location: plastid stroma

Step 7: Synthesis of amylopectin
Inputs: a 1,4-alpha-D-glucan
Outputs: amylopectin
Location: plastid stroma
Catalyst: PK21132.1, isoamylase activity (EC 3.2.1.68)

Participating genes (sub-pathways included) (16): PK01427.1, PK02341.1, PK02590.1, PK03500.1, PK04591.1, PK06587.1, PK09382.1, PK09466.1, PK11300.1, PK11395.1, PK11686.1, PK14173.1, PK14355.1, PK19720.1, PK21132.1, PK28613.1